Organism: Triticum aestivum
Source: MapMan bin assignment (PLAZA 5.0)

Genes assigned to this bin (5):
LOC123092508 LOC123097821 LOC123188656 LOC123164496 LOC123116563

MapMan bin: Protein biosynthesis > organelle machinery > mitochondrial ribosome > large ribosomal subunit proteome > component mtRPL10 or psRPL10
Identifier: 17.7.1.1.10
Parent bin: Protein biosynthesis > organelle machinery > mitochondrial ribosome > large ribosomal subunit proteome
